Organism: Capsicum annuum
Source: MapMan bin assignment (PLAZA 5.0)

Genes assigned to this bin (1):
- CAN.G311.79

MapMan bin: Photosynthesis > photophosphorylation > Cytb6/f to PS-I electron carriers > plastocyanin copper-protein (PetE)
Identifier: 1.1.3.1
Parent bin: Photosynthesis > photophosphorylation > Cytb6/f to PS-I electron carriers
